One subsystem of Afu_draft (panAsp-GEM), a genome-scale metabolic model of Aspergillus fumigatus: 47 reactions and 56 genes.
The model file names no subsystems; reactions are grouped by the subsystem or pathway that their identifiers have in BiGG, VMH, KEGG or MetaCyc, so a group may be only a fragment of its pathway.

1. ATP:D-tagatose-6-phosphate 1-phosphotransferase, EC 2.7.1.11, 2.7.1.56, 2.7.1.144
   ATP + D-tagatofuranose 6-phosphate → ADP + D-tagatofuranose 1,6-bisphosphate  (cytoplasm)
   Genes: cluster_2397

2. ATP:D-tagatose-6-phosphate 1-phosphotransferase, EC 2.7.1.11, 2.7.1.56, 2.7.1.144
   ATP + D-tagatofuranose 6-phosphate → ADP + D-tagatofuranose 1,6-bisphosphate  (mitochondrion)
   Genes: cluster_2397

3. Sucrose 6-phosphate fructohydrolase, EC 3.2.1.26
   H2O + 6-O-Phosphonosucrose → alpha-D-glucose 6-phosphate + beta-D-Fructose  (cytoplasm)
   Genes: cluster_4141

4. ATP:D-fructose 6-phosphotransferase, EC 2.7.1.1, 2.7.1.4
   ATP + beta-D-Fructose → ADP + beta-D-fructofuranose 6-phosphate  (cytoplasm)
   Genes: cluster_5482 or cluster_5892 or cluster_5952 or cluster_6824 or cluster_7117 or cluster_7290

5. D-mannose-6-phosphate aldose-ketose-isomerase, EC 5.3.1.8
   D-mannose 6-phosphate ⇌ beta-D-fructofuranose 6-phosphate  (cytoplasm)
   Genes: cluster_7088 or cluster_8930

6. D-Mannitol-1-phosphate:NAD+ 5-oxidoreductase, EC 1.1.1.17
   NADH + beta-D-fructofuranose 6-phosphate ⇌ NAD(+) + D-mannitol 1-phosphate  (cytoplasm)
   Genes: cluster_9353

7. (R)-Malate:NAD+ oxidoreductase (decarboxylating), EC 1.1.1.93, 4.1.1.73, 1.1.1.83
   NAD(+) + (R)-malate → pyruvate + CO2 + NADH  (cytoplasm)
   Genes: cluster_1015

8. Acetaldehyde:NAD+ oxidoreductase, EC 1.2.1.3, 1.2.1.5
   H2O + NAD(+) + acetaldehyde → acetate + NADH  (cytoplasm)
   Genes: cluster_5098 or cluster_5260 or cluster_5346

9. Phenylacetaldehyde:NAD+ oxidoreductase, EC 1.2.1.5, 1.2.1.39
   H2O + NAD(+) + phenylacetaldehyde → NADH + phenylacetate  (cytoplasm)
   Genes: cluster_5098 or cluster_5260 or cluster_5346

10. Sucrose 6-phosphate fructohydrolase, EC 3.2.1.26
   H2O + 6-O-Phosphonosucrose → alpha-D-glucose 6-phosphate + beta-D-Fructose  (extracellular)
   Genes: cluster_6073

11. (S)-3-hydroxyacyl-CoA:NAD+ oxidoreductase, EC 1.1.1.35, 1.1.1.157
   NADH + 3-oxoadipyl-CoA → NAD(+) + 3-hydroxyadipyl-CoA  (mitochondrion)
   Genes: cluster_3094

12. Acetaldehyde:NAD+ oxidoreductase, EC 1.2.1.3, 1.2.1.5
   H2O + NAD(+) + acetaldehyde → NADH + acetate  (mitochondrion)
   Genes: cluster_5098

13. Phenylacetaldehyde:NAD+ oxidoreductase, EC 1.2.1.5, 1.2.1.39
   H2O + NAD(+) + phenylacetaldehyde → NADH + phenylacetate  (mitochondrion)
   Genes: cluster_5098 or cluster_5260 or cluster_5346

14. 3-methylbutanoyl-CoA:electron-transfer flavoprotein 2,3-oxidoreductase, EC 1.3.8.4, 1.3.8.7
   NAD(+) + 3-isovaleryl-CoA → NADH + 3-methylbut-2-enoyl-CoA  (mitochondrion)
   Genes: cluster_7613

15. (R)-lactate hydro-lyase (adding N-acetyl-D-glucosamine 6-phosphate; N-acetylmuramate 6-phosphate-forming), EC 4.2.1.126
   (R)-lactate + N-acetyl-D-glucosamine 6-phosphate ⇌ H2O + N-acetyl-beta-muramate 6-phosphate  (cytoplasm)
   Genes: cluster_3296

16. D-allose-6-phosphate aldose-ketose-isomerase, EC 5.3.1.6
   D-allose-6-phosphate ⇌ D-Allulose 6-phosphate  (cytoplasm)
   Genes: cluster_12715

17. D-galactonate hydro-lyase, EC 4.2.1.6, 4.2.1.140
   D-galactonate ⇌ H2O + 2-dehydro-3-deoxy-D-galactonate  (cytoplasm)
   Genes: cluster_8960

18. D-mannose-6-phosphate aldose-ketose-isomerase, EC 5.3.1.8
   D-mannose 6-phosphate ⇌ beta-D-fructofuranose 6-phosphate  (nucleus)
   Genes: cluster_7088 or cluster_8930

19. ATP:D-fructose 6-phosphotransferase, EC 2.7.1.1, 2.7.1.4
   ATP + D-fructose → ADP + beta-D-fructofuranose 6-phosphate  (cytoplasm)
   Genes: cluster_5482 or cluster_5892 or cluster_5952 or cluster_6824 or cluster_7117 or cluster_7290

20. ATP:D-fructose 6-phosphotransferase, EC 2.7.1.1, 2.7.1.4
   ATP + D-fructose → ADP + beta-D-fructofuranose 6-phosphate  (mitochondrion)
   Genes: cluster_5482 or cluster_5892 or cluster_5952 or cluster_6824 or cluster_7117 or cluster_7290

21. Uridine ribohydrolase, EC 3.2.2.3
   H2O + uridine → uracil + D-ribose  (cytoplasm)
   Genes: cluster_9740

22. methanol:NAD+ oxidoreductase, EC 1.1.1.244
   NADH + formaldehyde → NAD(+) + Methanol  (cytoplasm)
   Genes: cluster_10629 or cluster_10827 or cluster_11058 or cluster_13253 or cluster_8469 or cluster_9084 or cluster_9522

23. alpha,alpha-trehalose glucohydrolase, EC 3.2.1.28
   H2O + alpha,alpha-Trehalose → 2 D-glucose  (cytoplasm)
   Genes: cluster_1207 or cluster_2650

24. ribokinase, EC 2.7.1.15
   ATP + 2-deoxy-D-ribose → ADP + 2-deoxy-D-ribose 5-phosphate  (cytoplasm)
   Genes: cluster_10561 or cluster_9651

25. 2-deoxy-D-ribose-5-phosphate acetaldehyde-lyase (D-glyceraldehyde-3-phosphate-forming), EC 4.1.2.4
   2-deoxy-D-ribose 5-phosphate ⇌ acetaldehyde + D-glyceraldehyde 3-phosphate  (cytoplasm)
   Genes: cluster_11081 or cluster_2020

26. Acetaldehyde:NADP+ oxidoreductase, EC 1.2.1.4, 1.2.1.5, 1.2.1.-
   NADP(+) + H2O + acetaldehyde → NADPH + acetate  (cytoplasm)
   Genes: cluster_5260 or cluster_5346

27. D-glucosamine-6-phosphate aminohydrolase (ketol isomerizing); D-glucosamine-6-phosphate ketol-isomerase(deaminating), EC 3.5.99.6
   H2O + D-glucosamine 6-phosphate → NH3 + D-fructose 6-phosphate  (mitochondrion)
   Genes: cluster_10131

28. ATP:glycerol 3-phosphotransferase, EC 2.7.1.30
   ATP + glycerol → ADP + sn-glycerol 3-phosphate  (cytoplasm)
   Genes: cluster_4483

29. ATP:D-mannose 6-phosphotransferase, EC 2.7.1.1, 2.7.1.7
   ATP + D-Mannose → ADP + D-mannose 6-phosphate  (cytoplasm)
   Genes: cluster_5482 or cluster_5892 or cluster_5952 or cluster_6824 or cluster_7117 or cluster_7290

30. D-mannose 6-phosphate 1,6-phosphomutase, EC 5.4.2.8
   D-mannose 1-phosphate ⇌ D-mannose 6-phosphate  (cytoplasm)
   Genes: cluster_5055 or cluster_8212

31. 3-methylbutanoyl-CoA:electron-transfer flavoprotein 2,3-oxidoreductase, EC 1.3.8.4, 1.3.8.7
   FAD + 3-isovaleryl-CoA → FADH2 + 3-methylbut-2-enoyl-CoA  (mitochondrion)
   Genes: cluster_7613

32. alpha-D-glucose 1,6-phosphomutase, EC 5.4.2.2, 5.4.2.5
   D-glucose 6-phosphate ⇌ alpha-D-glucose 1-phosphate  (mitochondrion)
   Genes: cluster_2673 or cluster_3334

33. UDP-glucose 4-epimerase; UDP-alpha-D-glucose 4-epimerase, EC 5.1.3.2
   UDP-glucose ⇌ UDP-D-galactose  (cytoplasm)
   Genes: cluster_8201 or cluster_9756

34. UDP-glucose:alpha-D-galactose-1-phosphate uridylyltransferase, EC 2.7.7.12
   alpha-D-galactose 1-phosphate + UDP-glucose ⇌ alpha-D-glucose 1-phosphate + UDP-D-galactose  (cytoplasm)
   Genes: cluster_9527

35. alpha-D-glucose 1,6-phosphomutase, EC 5.4.2.2, 5.4.2.5
   D-glucose 6-phosphate ⇌ alpha-D-glucose 1-phosphate  (cytoplasm)
   Genes: cluster_2673 or cluster_3334

36. UDP-glucose 4-epimerase; UDP-alpha-D-glucose 4-epimerase, EC 5.1.3.2
   UDP-glucose ⇌ UDP-D-galactose  (mitochondrion)
   Genes: cluster_8201

37. ATP:D-xylulose 5-phosphotransferase, EC 2.7.1.17
   ATP + D-xylulose → ADP + D-xylulose 5-phosphate  (cytoplasm)
   Genes: cluster_4993

38. D-Glycerate:NAD+ 2-oxidoreductase, EC 1.1.1.26, 1.1.1.29, 1.1.1.81
   NADH + 3-hydroxypyruvate → NAD(+) + D-glycerate  (nucleus)
   Genes: cluster_10605 or cluster_10756 or cluster_10778

39. D-Glycerate:NAD+ 2-oxidoreductase, EC 1.1.1.26, 1.1.1.29, 1.1.1.81
   NADH + 3-hydroxypyruvate → NAD(+) + D-glycerate  (cytoplasm)
   Genes: cluster_10605 or cluster_10756 or cluster_10778

40. D-Glycerate:NAD+ 2-oxidoreductase, EC 1.1.1.26, 1.1.1.29, 1.1.1.81
   NADH + 3-hydroxypyruvate → NAD(+) + D-glycerate  (mitochondrion)
   Genes: cluster_10605 or cluster_10756 or cluster_10778

41. ATP:D-fructose 6-phosphotransferase, EC 2.7.1.1, 2.7.1.4
   ATP + beta-D-Fructose → ADP + beta-D-fructofuranose 6-phosphate  (mitochondrion)
   Genes: cluster_5482 or cluster_5892 or cluster_5952 or cluster_6824 or cluster_7117 or cluster_7290

42. Glycerone phosphate phosphohydrolase, EC 3.1.3.1, 3.1.3.2
   H2O + Glycerone phosphate → phosphate + glycerone  (cytoplasm)
   Genes: cluster_1777

43. Glycerone phosphate phosphohydrolase, EC 3.1.3.1, 3.1.3.2
   H2O + Glycerone phosphate → phosphate + glycerone  (mitochondrion)
   Genes: cluster_1777

44. 2-phosphoglycolate phosphohydrolase, EC 3.1.3.18
   H2O + 2-phosphoglycolate → phosphate + glycolate  (cytoplasm)
   Genes: cluster_14211

45. alpha,alpha-trehalose glucohydrolase, EC 3.2.1.28
   H2O + alpha,alpha-Trehalose → 2 alpha-D-glucose  (cytoplasm)
   Genes: cluster_1207 or cluster_2650

46. alpha,alpha-Trehalose-6-phosphate phosphoglucohydrolase, EC 3.2.1.93
   H2O + alpha,alpha-trehalose 6-phosphate → D-glucose + D-glucose 6-phosphate  (cytoplasm)
   Genes: cluster_4471

47. UDP-glucose:D-glucose-6-phosphate 1-alpha-D-glucosyltransferase, EC 2.4.1.15
   D-glucose 6-phosphate + UDP-glucose → UDP + alpha,alpha-trehalose 6-phosphate  (cytoplasm)
   Genes: (cluster_1733 or cluster_6231) and (cluster_1672 or cluster_1695) and cluster_1631

Genes: cluster_1015, cluster_4471, cluster_2397, cluster_4141, cluster_6073, cluster_3094, cluster_3296, cluster_12715, cluster_8960, cluster_7088, cluster_8930, cluster_5482, cluster_5892, cluster_5952, cluster_6824, cluster_7117, cluster_7290, cluster_9353, cluster_9740, cluster_10629, cluster_10827, cluster_11058, cluster_13253, cluster_8469, cluster_9084, cluster_9522, cluster_5260, cluster_5346, cluster_5098, cluster_1207, cluster_2650, cluster_1733, cluster_6231, cluster_1672, cluster_1695, cluster_1631, cluster_10561, cluster_9651, cluster_10131, cluster_4483, cluster_7613, cluster_2673, cluster_3334, cluster_5055, cluster_8212, cluster_8201, cluster_9756, cluster_9527, cluster_4993, cluster_10605, cluster_10756, cluster_10778, cluster_11081, cluster_2020, cluster_1777, cluster_14211

Subsystem: Alternate Carbon Metabolism